monolignol glucosides biosynthesis

Organism: Zea mays
Source: MaizeCyc Gramene table (computationally predicted pathway/genome database)

Identifier: PWY-83
Pathway class: Lignin Biosynthesis; Metabolic Clusters
Evidence in the reference record: author statement, experimental
References: PMID 11042211, 10973093, 5593877, 4731963, 11430981, 10853, 6210530, 15907484, 11430982, 9211851

Summary (from the reference record of this pathway):
General background: In terms of both frequency and magnitude of plant biomass accumulation, the transfer of the glycosyl moiety is one of the most important biochemical reactions known. Two-thirds of the biosphere`s carbon existing as carbohydrates is due to this kind of reaction. Transfer of the glycosyl moiety from sugar nucleotides to a large number and molecular diversity of acceptors is catalyzed by glycosyltransferases. Glucosyltransferases as one subclass of glycosyltransferases are involved in the glucosylation of a broad variety of secondary plant metabolites, amongst them monolignols involved in the metabolic sequence of lignin biosynthesis. Modifying enzymes such as the multigene family of glucosyltransferases contribute to the plasticity of metabolism where corresponding products are either involved in a particular biosynthetic route or may act as gateways into different metabolic pathways [PMID 11042211] [PMID 10973093]. The presence and significance to lignification of glucosylated cinnamyl alcohols in the cambium of woody plants were emphasized several decades ago by Freudenberg [PMID 5593877]. Although glucosyltransferases in general may cover a broad substrate spectrum it has been demonstrated that certain glucosyltransferases exhibit a rather strict specificity towards their substrates [PMID 4731963] [PMID 11430981] [PMID 15907484]. About the pathway: The most prominent monolignol glucoside accumulating in a variety of plants is the 4-O-β-D-glucopyranoside of trans-coniferyl alcohol, i.e. coniferin (coniferin metabolism). The enzyme catalyzing the formation of coniferin has been purified from different plant sources [PMID 10853] and appears to be most active in developing xylem of gymnosperms [PMID 6210530] [PMID 11430981]. The UDPG:coniferyl alcohol glucosyltransferase (CAGT) also glucosylates sinapyl alcohol with high efficiency in pine cambium and cell cultures of Forsythia and Rosa spec. [PMID 10853]. In addition, coniferyl and sinapyl aldehydes have been converted with comparable catalytic efficiency [PMID 6210530] [PMID 11430981] [PMID 10853]. Recent investigation of the multigene family encoding enzymes conjugating lignin monomers in Arabidopsis thaliana [PMID 15907484] revealed a single gene expressing a CAGT highly specific for coniferyl and sinapyl aldehydes. The recombinant expressed enzyme significantly differs from the other members of this gene family with regard to substrate preference as they specifically encode enzymes for the glucosylation of the monolignol alcohols. These findings confirm the long assumed incorporation of aldehydic components into lignin because the phloroglucinol-HCl lignin specific dye reaction depends on the presence of aldehyde groups. Additionally, it has been demonstrated that dihydroconiferyl alcohol, a monomer isolated from developing xylem of Pinus contorta but usually not regarded as an important component of the lignin biosynthetic pathway had also been converted into the 4-O-β-D-glucopyranoside[PMID 11430981]. Moreover, the catalytic activity for the formation of dihydroconiferyl alcohol has been found in the microsomal fraction of developing pine xylem [PMID 11430982]. In addition, this rare monolignol has been determined as a major component in lignin of a mutant loblolly pine accounting for around 30% per unit [PMID 9211851] emphasizing the metabolic plasticity of monomeric components involved in lignin biosynthesis.

Reaction steps:
1. UDP-α-D-glucose + dihydroconiferyl alcohol => H+ + dihydroconiferyl alcohol glucoside + UDP (EC 2.4.1; RXN-95)
   no enzyme is linked to this step in the database
2. UDP-α-D-glucose + sinapaldehyde => H+ + sinapaldehyde glucoside + UDP (EC 2.4.1; RXN-92)
   no enzyme is linked to this step in the database
3. UDP-α-D-glucose + coniferaldehyde => H+ + coniferaldehyde glucoside + UDP (EC 2.4.1; RXN-91)
   no enzyme is linked to this step in the database
4. UDP-α-D-glucose + sinapyl alcohol => H+ + syringin + UDP (EC 2.4.1.111; RXN-90)
   enzyme: Trans-zeatin O-beta-D-glucosyltransferase, encoded by GBWI-72534, GBWI-69129, GBWI-62997, GBWI-68952, GBWI-81678, GBWI-72535

Genes (6): GBWI-72534, GBWI-69129, GBWI-62997, GBWI-68952, GBWI-81678, GBWI-72535
